Peptidoglycan biosynthesis in Suttonella indologenes

Class: Cell wall biogenesis. Proteins placed by automatic annotation (unreviewed entries).

Member: D-alanine--D-alanine ligase (EC 6.3.2.4). Genes: ddl (NCTC10717_02258, A0A380N2I7)
  2 D-alanine + ATP = D-alanyl-D-alanine + ADP + phosphate + H(+) [RHEA:11224]
Member: UDP-N-acetylmuramate dehydrogenase (EC 1.3.1.98). Genes: murB (NCTC10717_01165, A0A380MZ70)
  UDP-N-acetyl-alpha-D-muramate + NADP(+) = UDP-N-acetyl-3-O-(1-carboxyvinyl)-alpha-D-glucosamine + NADPH + H(+) [RHEA:12248]
Member: glutamate racemase (EC 5.1.1.3). Genes: murI (NCTC10717_00960, A0A380MXB2)
  L-glutamate = D-glutamate [RHEA:12813]
Member: UDP-N-acetylmuramoyl-L-alanine--D-glutamate ligase (EC 6.3.2.9). Genes: murD (NCTC10717_02262, A0A380N149)
  UDP-N-acetyl-alpha-D-muramoyl-L-alanine + D-glutamate + ATP = UDP-N-acetyl-alpha-D-muramoyl-L-alanyl-D-glutamate + ADP + phosphate + H(+) [RHEA:16429]
Member: UDP-N-acetylglucosamine 1-carboxyvinyltransferase (EC 2.5.1.7). Genes: murA (NCTC10717_00368, A0A380MJN9)
  phosphoenolpyruvate + UDP-N-acetyl-alpha-D-glucosamine = UDP-N-acetyl-3-O-(1-carboxyvinyl)-alpha-D-glucosamine + phosphate [RHEA:18681]
Member: UDP-N-acetylmuramate--L-alanine ligase (EC 6.3.2.8). Genes: murC (NCTC10717_02259, A0A380N3W6)
  UDP-N-acetyl-alpha-D-muramate + L-alanine + ATP = UDP-N-acetyl-alpha-D-muramoyl-L-alanine + ADP + phosphate + H(+) [RHEA:23372]
Member: UDP-N-acetylmuramoyl-L-alanyl-D-glutamate--2,6-diaminopimelate ligase (EC 6.3.2.13). Genes: murE (NCTC10717_02265, A0A380N319)
  UDP-N-acetyl-alpha-D-muramoyl-L-alanyl-D-glutamate + meso-2,6-diaminopimelate + ATP = UDP-N-acetyl-alpha-D-muramoyl-L-alanyl-gamma-D-glutamyl-meso-2,6-diaminopimelate + ADP + phosphate + H(+) [RHEA:23676]
Member: peptidoglycan glycosyltransferase (EC 2.4.99.28). Genes: mrdB (NCTC10717_01230, A0A380MZI1), mrcB (NCTC10717_02100, A0A380N0L7), ftsW (NCTC10717_02261, A0A380N137)
  [GlcNAc-(1->4)-Mur2Ac(oyl-L-Ala-gamma-D-Glu-L-Lys-D-Ala-D-Ala)](n)-di-trans,octa-cis-undecaprenyl diphosphate + beta-D-GlcNAc-(1->4)-Mur2Ac(oyl-L-Ala-gamma-D-Glu-L-Lys-D-Ala-D-Ala)-di-trans,octa-cis-undecaprenyl diphosphate = [GlcNAc-(1->4)-Mur2Ac(oyl-L-Ala-gamma-D-Glu-L-Lys-D-Ala-D-Ala)](n+1)-di-trans,octa-cis-undecaprenyl diphosphate + di-trans,octa-cis-undecaprenyl diphosphate + H(+) [RHEA:23708]
Member: UDP-N-acetylmuramoyl-tripeptide--D-alanyl-D-alanine ligase (EC 6.3.2.10). Genes: murF (NCTC10717_02264, A0A380N1S6)
  D-alanyl-D-alanine + UDP-N-acetyl-alpha-D-muramoyl-L-alanyl-gamma-D-glutamyl-meso-2,6-diaminopimelate + ATP = UDP-N-acetyl-alpha-D-muramoyl-L-alanyl-gamma-D-glutamyl-meso-2,6-diaminopimeloyl-D-alanyl-D-alanine + ADP + phosphate + H(+) [RHEA:28374]
Member: phospho-N-acetylmuramoyl-pentapeptide-transferase (EC 2.7.8.13). Genes: mraY (NCTC10717_02263, A0A380N3L5)
  UDP-N-acetyl-alpha-D-muramoyl-L-alanyl-gamma-D-glutamyl-meso-2,6-diaminopimeloyl-D-alanyl-D-alanine + di-trans,octa-cis-undecaprenyl phosphate = di-trans,octa-cis-undecaprenyl diphospho-N-acetyl-alpha-D-muramoyl-L-alanyl-D-glutamyl-meso-2,6-diaminopimeloyl-D-alanyl-D-alanine + UMP [RHEA:28386]
Member: undecaprenyldiphospho-muramoylpentapeptide beta-N-acetylglucosaminyltransferase (EC 2.4.1.227). Genes: murG (NCTC10717_02260, A0A380N1V3)
  di-trans,octa-cis-undecaprenyl diphospho-N-acetyl-alpha-D-muramoyl-L-alanyl-D-glutamyl-meso-2,6-diaminopimeloyl-D-alanyl-D-alanine + UDP-N-acetyl-alpha-D-glucosamine = di-trans,octa-cis-undecaprenyl diphospho-[N-acetyl-alpha-D-glucosaminyl-(1->4)]-N-acetyl-alpha-D-muramoyl-L-alanyl-D-glutamyl-meso-2,6-diaminopimeloyl-D-alanyl-D-alanine + UDP + H(+) [RHEA:31227]
Other members. Genes: murJ (NCTC10717_00378, A0A380MJQ2), NCTC10717_01023 (A0A380MWQ3), dacC (NCTC10717_01271, A0A380MY56), NCTC10717_01992 (A0A380N0B7), ycfS (NCTC10717_01731, A0A380N0H2)
